Glycosaminoglycan biosynthesis - chondroitin sulfate / dermatan sulfate - Nothobranchius furzeri (turquoise killifish)
KEGG pathway nfu00532
Organism: Nothobranchius furzeri (turquoise killifish) (Eukaryotes > Animals > Fishes > other Teleostei)
Derived from the reference map by orthology, which does not show that the pathway is active here.
Class: Metabolism > Glycan biosynthesis and metabolism

## Glycosaminoglycan biosynthesis, linkage tetrasaccharide (module M00057, complete in this genome)
1) [Protein]-L-serine => (Xyl)1 (Ser)1. UDP-D-xylose + [Protein]-L-serine <=> UDP + G00154 (R05925, EC 2.4.2.26). Catalysed by protein xylosyltransferase: xylt2 (107376690), xylt1 (107392796), 107395408, 107396390.
2) (Xyl)1 (Ser)1 => (Gal)1 (Xyl)1 (Ser)1. UDP-D-galactose + G00154 <=> UDP + G00155 (R05926, EC 2.4.1.133). Catalysed by xylosylprotein 4-beta-galactosyltransferase: b4galt7 (107380813).
3) (Gal)1 (Xyl)1 (Ser)1 => (Gal)2 (Xyl)1 (Ser)1. UDP-D-galactose + G00155 <=> UDP + G00156 (R05927, EC 2.4.1.134). Catalysed by galactosylxylosylprotein 3-beta-galactosyltransferase: b3galt6 (107385557).
4) (Gal)2 (Xyl)1 (Ser)1 => (Gal)2 (GlcA)1 (Xyl)1 (Ser)1. UDP-D-glucuronate + G00156 <=> UDP + G00157 (R05928, EC 2.4.1.135). Catalysed by galactosylgalactosylxylosylprotein 3-beta-glucuronosyltransferase 3: b3gat3 (107377135).

## Glycosaminoglycan biosynthesis, chondroitin sulfate backbone (module M00058, complete in this genome)
1) (Gal)2 (GlcA)1 (Xyl)1 (Ser)1 => (Gal)2 (GalNAc)1 (GlcA)1 (Xyl)1 (Ser)1. UDP-N-acetyl-D-galactosamine + G00157 <=> UDP + G00158 (R05929, EC 2.4.1.174). Catalysed by chondroitin sulfate N-acetylgalactosaminyltransferase 1/2: csgalnact1 (107373900), csgalnact2 (107375371), 107394138.
2) (Gal)2 (GalNAc)1 (GlcA)1 (Xyl)1 (Ser)1 => (Gal)2 (GalNAc)1 (GlcA)2 (Xyl)1 (Ser)1. UDP-D-glucuronate + G00158 <=> UDP + G00159 (R05931, EC 2.4.1.226). Catalysed by chondroitin polymerizing factor: chpfa (107390225); chondroitin polymerizing factor 2: chpf2 (107382546); chondroitin sulfate synthase: chsy1 (107372807).
3) (Gal)2 (GalNAc)1 (GlcA)2 (Xyl)1 (Ser)1 => (Gal)2 (GalNAc)2 (GlcA)2 (Xyl)1 (Ser)1. UDP-N-acetyl-D-galactosamine + G00159 <=> UDP + G00160 (R05932, EC 2.4.1.175). Catalysed by chondroitin polymerizing factor: chpfa; chondroitin sulfate synthase: chsy1.

## Further reactions
* Chondroitin <=> Dermatan (R04104, EC 5.1.3.19). Catalysed by chondroitin-glucuronate 5-epimerase: dsel (107382576), dse (107396459).

## Other genes on the map
* chst11 (107381715): carbohydrate sulfotransferase 11 isoform X1 [K01017; EC 2.8.2.5]
* 107385837: carbohydrate sulfotransferase 11-like [K01017; EC 2.8.2.5]
* 107391330: carbohydrate sulfotransferase 11-like isoform X1 [K01017; EC 2.8.2.5]
* chst3a (107375802): carbohydrate sulfotransferase 3-like [K01020; EC 2.8.2.17]
* chst3b (107387815): carbohydrate sulfotransferase 3 [K01020; EC 2.8.2.17]
* ust (107377561): dermatan/chondrotin sulfate uronyl 2-O-sulfotransferase UST [K03193; EC 2.8.2.-]
* chst12a (107376354): carbohydrate sulfotransferase 12-like isoform X1 [K04742; EC 2.8.2.5]
* chst12 (107388790): carbohydrate sulfotransferase 12 isoform X1 [K04742; EC 2.8.2.5]
* 107395083: carbohydrate sulfotransferase 12-like isoform X1 [K04742; EC 2.8.2.5]
* chst7 (107396193): carbohydrate sulfotransferase 7 [K04743; EC 2.8.2.17]
* chst14 (107393406): carbohydrate sulfotransferase 14 [K08105; EC 2.8.2.35]
* 107375978: carbohydrate sulfotransferase 15-like isoform X1 [K08106; EC 2.8.2.33]
* chst15 (107387792): carbohydrate sulfotransferase 15 isoform X1 [K08106; EC 2.8.2.33]

## Modules complete in this genome
* Glycosaminoglycan biosynthesis, linkage tetrasaccharide (M00057)
* Glycosaminoglycan biosynthesis, chondroitin sulfate backbone (M00058)
